Glycine and Serine Metabolism in Saccharopolyspora rectivirgula DSM 43747
Subsystem of EMBL GEMs Saccharopolyspora rectivirgula DSM 43747, a genome-scale metabolic model of Saccharopolyspora rectivirgula DSM 43747. It holds 9 reactions and 13 genes.
The model file names no subsystems; reactions are grouped by the subsystem or pathway that their identifiers have in BiGG, VMH, KEGG or MetaCyc, so a group may be only a fragment of its pathway.

reaction | equation | compartment | EC | gene rule | PMID
D-serine dehydrogenase | NADP+ + D-Serine ⇌ 2-Aminomalonate semialdehyde + H+ + NADPH | cytosol | - | WP_029721646.1 or WP_081722350.1 | -
L-serine dehydrogenase | NADP+ + L-Serine ⇌ 2-Aminomalonate semialdehyde + H+ + NADPH | cytosol | 1.1.1.276 | WP_029721646.1 or WP_081722350.1 | -
Glycerate kinase | ATP + (R)-Glycerate → D-Glycerate 2-phosphate + ADP + H+ | cytosol | 2.7.1.31 | WP_029719661.1 | -
Phosphoglycerate dehydrogenase | 3-Phospho-D-glycerate + NAD+ → 3-Phosphohydroxypyruvate + H+ + NADH | cytosol | 1.1.1.95 | WP_029719377.1 or WP_029720836.1 or WP_029721453.1 | -
Phosphoserine transaminase | 3-Phosphohydroxypyruvate + L-Glutamate → 2-Oxoglutarate + O-Phospho-L-serine | cytosol | 2.6.1.52 | WP_029720761.1 | -
Phosphoserine phosphatase (L-serine) | H2O + O-Phospho-L-serine → Phosphate + L-Serine | cytosol | 3.1.3.3 | WP_029721832.1 or WP_037331104.1 | -
Glycine hydroxymethyltransferase, reversible | L-Serine + 5,6,7,8-Tetrahydrofolate ⇌ Glycine + H2O + 5,10-Methylenetetrahydrofolate | cytosol | 2.1.2.1 | WP_051387565.1 | -
L-serine deaminase | L-Serine → Ammonium + Pyruvate | cytosol | 4.3.1.19 | WP_029722556.1 or WP_029722827.1 or WP_029722862.1 | -
L-threonine dehydrogenase | NAD+ + L-Threonine → L-2-Amino-3-oxobutanoate + H+ + NADH | cytosol | 1.1.1.103 | - | -